MapMan bin: Protein homeostasis > ubiquitin-proteasome system > ubiquitin-fold protein deconjugation > SUMO deconjugation
Species: Acer truncatum
Database: MapMan bin assignment (PLAZA 5.0)
Identifier: 19.2.3.2
Parent bin: Protein homeostasis > ubiquitin-proteasome system > ubiquitin-fold protein deconjugation
Child terms with annotated genes: Protein homeostasis > ubiquitin-proteasome system > ubiquitin-fold protein deconjugation > SUMO deconjugation > protease (ELS) (2); Protein homeostasis > ubiquitin-proteasome system > ubiquitin-fold protein deconjugation > SUMO deconjugation > protease (SPF) (2); Protein homeostasis > ubiquitin-proteasome system > ubiquitin-fold protein deconjugation > SUMO deconjugation > protease (OTS) (1); Protein homeostasis > ubiquitin-proteasome system > ubiquitin-fold protein deconjugation > SUMO deconjugation > protease (FUG) (1); Protein homeostasis > ubiquitin-proteasome system > ubiquitin-fold protein deconjugation > SUMO deconjugation > peptidase (DeSI) (1)

Protein homeostasis > ubiquitin-proteasome system > ubiquitin-fold protein deconjugation > SUMO deconjugation > protease (ELS) (2):
- Atru.chr4.2855
- Atru.chr3.1239

Protein homeostasis > ubiquitin-proteasome system > ubiquitin-fold protein deconjugation > SUMO deconjugation > protease (SPF) (2):
- Atru.chr13.1015
- Atru.chr6.1255

Protein homeostasis > ubiquitin-proteasome system > ubiquitin-fold protein deconjugation > SUMO deconjugation > protease (OTS) (1):
Atru.chr11.2015

Protein homeostasis > ubiquitin-proteasome system > ubiquitin-fold protein deconjugation > SUMO deconjugation > protease (FUG) (1):
- Atru.chr9.1014

Protein homeostasis > ubiquitin-proteasome system > ubiquitin-fold protein deconjugation > SUMO deconjugation > peptidase (DeSI) (1):
- Atru.chr5.2002
